Pathway: Thiamine metabolism - Pseudoleptotrichia goodfellowii
KEGG pathway lgo00730
Organism: Pseudoleptotrichia goodfellowii (Prokaryotes > Bacteria > Fusobacteriota > Pseudoleptotrichia)
Projected from a reference pathway through KEGG orthologs, so not all of it need apply to this organism.
Class: Metabolism > Metabolism of cofactors and vitamins

Reactions
  Adenylyl-[sulfur-carrier protein] => Thiocarboxy-[sulfur-carrier protein]. [Enzyme]-S-sulfanylcysteine + Adenylyl-[sulfur-carrier protein] + Reduced acceptor <=> AMP + Thiocarboxy-[sulfur-carrier protein] + [Enzyme]-cysteine + Acceptor (R07461, EC 2.8.1.4). Catalysed by tRNA uracil 4-sulfurtransferase: JCM16774_1834.
  Thiamin monophosphate => Thiamine. Thiamin monophosphate + H2O <=> Thiamine + Orthophosphate (R02135, EC 3.1.3.100). Catalysed by ribosome biogenesis GTPase / thiamine phosphate phosphatase: JCM16774_1100.
  Thiamine => Thiamin diphosphate. ATP + Thiamine <=> AMP + Thiamin diphosphate (R00619, EC 2.7.6.2). Catalysed by thiamine pyrophosphokinase: JCM16774_0072.
  Thiamin diphosphate => Thiamin monophosphate. Thiamin diphosphate + H2O <=> Thiamin monophosphate + Orthophosphate (R00615, EC 3.6.1.-). Catalysed by ribosome biogenesis GTPase / thiamine phosphate phosphatase: JCM16774_1100.
  Thiamin diphosphate => Thiamin triphosphate. Thiamin diphosphate + ADP <=> Thiamin triphosphate + AMP (R11319, EC 2.7.4.3). Catalysed by adenylate kinase: JCM16774_2033.
  D-Glyceraldehyde 3-phosphate + Pyruvate => 1-Deoxy-D-xylulose 5-phosphate. Pyruvate + D-Glyceraldehyde 3-phosphate <=> 1-Deoxy-D-xylulose 5-phosphate + CO2 (R05636, EC 2.2.1.7). Catalysed by 1-deoxy-D-xylulose-5-phosphate synthase: JCM16774_1103.
  [Enzyme]-cysteine + L-Cysteine => [Enzyme]-S-sulfanylcysteine. [Enzyme]-cysteine + L-Cysteine <=> [Enzyme]-S-sulfanylcysteine + L-Alanine (R07460, EC 2.8.1.7). Catalysed by cysteine desulfurase: JCM16774_1835, JCM16774_2068.
